L-tryptophan biosynthesis in Paracoccidioides brasiliensis

Class: Amino-acid biosynthesis. Proteins placed by automatic annotation (unreviewed entries).

Sub-pathway: L-tryptophan from chorismate
Step 4 of 5: indole-3-glycerol-phosphate synthase (EC 4.1.1.48); phosphoribosylanthranilate isomerase (EC 5.3.1.24); anthranilate synthase (EC 4.1.3.27). Genes: PADG_07274 (C1GJ38)
  1-(2-carboxyphenylamino)-1-deoxy-D-ribulose 5-phosphate + H(+) = (1S,2R)-1-C-(indol-3-yl)glycerol 3-phosphate + CO2 + H2O [RHEA:23476]
  N-(5-phospho-beta-D-ribosyl)anthranilate = 1-(2-carboxyphenylamino)-1-deoxy-D-ribulose 5-phosphate [RHEA:21540]
  chorismate + L-glutamine = anthranilate + pyruvate + L-glutamate + H(+) [RHEA:21732]
Step 5 of 5: tryptophan synthase (EC 4.2.1.20). Genes: PADG_06955 (C1GI69)
  (1S,2R)-1-C-(indol-3-yl)glycerol 3-phosphate + L-serine = D-glyceraldehyde 3-phosphate + L-tryptophan + H2O [RHEA:10532]

Not placed at a step:
Other members. Genes: PADG_04854 (C1GB53)
